Organism: Mycobacterium novum. Proteins placed by automatic annotation (unreviewed entries).

Sub-pathway: glycine from L-serine
Step 1 of 1: glycine hydroxymethyltransferase (EC 2.1.2.1). Genes: glyA1 (MNVM_07970, A0A7I7JIG6)
  (6R)-5,10-methylene-5,6,7,8-tetrahydrofolate + glycine + H2O = (6S)-5,6,7,8-tetrahydrofolate + L-serine [RHEA:15481]

Pathway: glycine biosynthesis (amino-acid biosynthesis) in Mycobacterium novum.
